# Terpenoid backbone biosynthesis - Billgrantia sulfidoxydans
KEGG pathway hsx00900
Organism: Billgrantia sulfidoxydans (Prokaryotes > Bacteria > other Gammaproteobacteria > Billgrantia)
Genes are placed on KEGG's reference pathway by orthology. The organism may not use every step.
Class: Metabolism > Metabolism of terpenoids and polyketides

Terpenoids, also known as isoprenoids, are a large class of natural products consisting of isoprene (C5) units. There are two biosynthetic pathways, the mevalonate pathway and the non-mevalonate pathway or the MEP/DOXP pathway, for the terpenoid building blocks: isopentenyl diphosphate (IPP) and dimethylallyl diphosphate (DMAPP). The action of prenyltransferases then generates higher-order building blocks: geranyl diphosphate (GPP), farsenyl diphosphate (FPP), and geranylgeranyl diphosphate (GGPP), which are the precursors of monoterpenoids (C10), sesquiterpenoids (C15), and diterpenoids (C20), respectively. Condensation of these building blocks gives rise to the precursors of sterols (C30) and carotenoids (C40). The MEP/DOXP pathway is absent in higher animals and fungi, but in green plants the MEP/DOXP and mevalonate pathways co-exist in separate cellular compartments. The MEP/DOXP pathway, operating in the plastids, is responsible for the formation of essential oil monoterpenes and linalyl acetate, some sesquiterpenes, diterpenes, and carotenoids and phytol. The mevalonate pathway, operating in the cytosol, gives rise to triterpenes, sterols, and most sesquiterpenes.

C5 isoprenoid biosynthesis, non-mevalonate pathway (module M00096, partly present):
1. D-Glyceraldehyde 3-phosphate + Pyruvate <=> 1-Deoxy-D-xylulose 5-phosphate. Pyruvate + D-Glyceraldehyde 3-phosphate <=> 1-Deoxy-D-xylulose 5-phosphate + CO2 (R05636, EC 2.2.1.7). Catalysed by 1-deoxy-D-xylulose-5-phosphate synthase: dxs (HNO51_00450).
2. 1-Deoxy-D-xylulose 5-phosphate => 2-C-Methyl-D-erythritol 4-phosphate. 2-C-Methyl-D-erythritol 4-phosphate + NADP+ <=> 1-Deoxy-D-xylulose 5-phosphate + NADPH + H+ (R05688, EC 1.1.1.267). Catalysed by 1-deoxy-D-xylulose-5-phosphate reductoisomerase: HNO51_02530.
3. 2-C-Methyl-D-erythritol 4-phosphate => 4-(Cytidine 5'-diphospho)-2-C-methyl-D-erythritol. 2-C-Methyl-D-erythritol 4-phosphate + CTP <=> 4-(Cytidine 5'-diphospho)-2-C-methyl-D-erythritol + Diphosphate (R05633, EC 2.7.7.60). Catalysed by 2-C-methyl-D-erythritol 4-phosphate cytidylyltransferase: HNO51_15475.
4. 4-(Cytidine 5'-diphospho)-2-C-methyl-D-erythritol => 2-Phospho-4-(cytidine 5'-diphospho)-2-C-methyl-D-erythritol. 4-(Cytidine 5'-diphospho)-2-C-methyl-D-erythritol + ATP <=> 2-Phospho-4-(cytidine 5'-diphospho)-2-C-methyl-D-erythritol + ADP (R05634, EC 2.7.1.148). Catalysed by 4-diphosphocytidyl-2-C-methyl-D-erythritol kinase: ispE (HNO51_13530).
5. 2-Phospho-4-(cytidine 5'-diphospho)-2-C-methyl-D-erythritol => 2-C-Methyl-D-erythritol 2,4-cyclodiphosphate. 2-Phospho-4-(cytidine 5'-diphospho)-2-C-methyl-D-erythritol <=> 2-C-Methyl-D-erythritol 2,4-cyclodiphosphate + CMP (R05637, EC 4.6.1.12). Catalysed by 2-C-methyl-D-erythritol 2,4-cyclodiphosphate synthase: ispF (HNO51_15470).
6. 2-C-Methyl-D-erythritol 2,4-cyclodiphosphate => 1-Hydroxy-2-methyl-2-butenyl 4-diphosphate. 2-C-Methyl-D-erythritol 2,4-cyclodiphosphate + 2 Reduced ferredoxin <=> 1-Hydroxy-2-methyl-2-butenyl 4-diphosphate + H2O + 2 Oxidized ferredoxin (R08689, EC 1.17.7.1). Catalysed by (E)-4-hydroxy-3-methylbut-2-enyl-diphosphate synthase: ispG (HNO51_17660). Alternatively: 1-Hydroxy-2-methyl-2-butenyl 4-diphosphate + H2O + Oxidized flavodoxin <=> 2-C-Methyl-D-erythritol 2,4-cyclodiphosphate + Reduced flavodoxin (R10859, EC 1.17.7.3). Catalysed by (E)-4-hydroxy-3-methylbut-2-enyl-diphosphate synthase: ispG.
7. 1-Hydroxy-2-methyl-2-butenyl 4-diphosphate => Isopentenyl diphosphate. 1-Hydroxy-2-methyl-2-butenyl 4-diphosphate + 2 Reduced ferredoxin + 2 H+ <=> Isopentenyl diphosphate + 2 Oxidized ferredoxin + H2O (R05884, EC 1.17.7.4). Catalysed by 4-hydroxy-3-methylbut-2-en-1-yl diphosphate reductase: ispH (HNO51_18030).
8. Isopentenyl diphosphate <=> Dimethylallyl diphosphate. Reaction R01123. No gene is listed for this step.

C10-C20 isoprenoid biosynthesis, bacteria (module M00364, partly present):
1. Dimethylallyl diphosphate + Isopentenyl diphosphate => Geranyl diphosphate. Dimethylallyl diphosphate + Isopentenyl diphosphate <=> Diphosphate + Geranyl diphosphate (R01658, EC 2.5.1.1). Catalysed by geranylgeranyl diphosphate synthase, type II: ispA (HNO51_00445).
2. Geranyl diphosphate + Isopentenyl diphosphate => trans,trans-Farnesyl diphosphate. Geranyl diphosphate + Isopentenyl diphosphate <=> Diphosphate + trans,trans-Farnesyl diphosphate (R02003, EC 2.5.1.10). Catalysed by geranylgeranyl diphosphate synthase, type II: ispA.
3. trans,trans-Farnesyl diphosphate + Isopentenyl diphosphate => Geranylgeranyl diphosphate. trans,trans-Farnesyl diphosphate + Isopentenyl diphosphate <=> Diphosphate + Geranylgeranyl diphosphate (R02061, EC 2.5.1.29). Catalysed by geranylgeranyl diphosphate synthase, type II: ispA.

Further reactions:
Acetyl-CoA <=> Acetoacetyl-CoA. 2 Acetyl-CoA <=> CoA + Acetoacetyl-CoA (R00238, EC 2.3.1.9). Catalysed by acetyl-CoA C-acetyltransferase: HNO51_07455, HNO51_19670.
trans-Anhydromevalonate 5-phosphate => Isopentenyl phosphate. trans-Anhydromevalonate 5-phosphate <=> Isopentenyl phosphate + CO2 (R12895, EC 4.1.1.126). Catalysed by flavin prenyltransferase: HNO51_12930.
1-Hydroxy-2-methyl-2-butenyl 4-diphosphate => Dimethylallyl diphosphate. Dimethylallyl diphosphate + 2 Oxidized ferredoxin + H2O <=> 1-Hydroxy-2-methyl-2-butenyl 4-diphosphate + 2 Reduced ferredoxin + 2 H+ (R08210, EC 1.17.7.4). Catalysed by 4-hydroxy-3-methylbut-2-en-1-yl diphosphate reductase: ispH.
trans,trans-Farnesyl diphosphate => di-trans,poly-cis-Undecaprenyl diphosphate. trans,trans-Farnesyl diphosphate + 8 Isopentenyl diphosphate <=> di-trans,poly-cis-Undecaprenyl diphosphate + 8 Diphosphate (R06447, EC 2.5.1.31). Catalysed by undecaprenyl diphosphate synthase: uppS (HNO51_02520).
trans,trans-Farnesyl diphosphate => all-trans-Octaprenyl diphosphate. trans,trans-Farnesyl diphosphate + 5 Isopentenyl diphosphate <=> all-trans-Octaprenyl diphosphate + 5 Diphosphate (R09248, EC 2.5.1.90). Catalysed by octaprenyl-diphosphate synthase: ispB (HNO51_18085).
